AGORA2 Clostridium paraputrificum ERR1022469: Vitamin B6 metabolism
Organism: Clostridium paraputrificum ERR1022469
10 reactions and 9 genes.

1. Erythrose 4-phosphate dehydrogenase (E4PD), EC 1.2.1.72
   D-Erythrose 4-phosphate + Water + Nicotinamide adenine dinucleotide <=> 4-Phospho-D-erythronate + 2 proton + Nicotinamide adenine dinucleotide - reduced  (cytosol)
   Genes: ERR1022469.contigs.RAST.CDS.3094 or ERR1022469.contigs.RAST.CDS.6446

2. Pyridoxine biosynthesis glutamine amidotransferase (PLPS), EC 2.4.2.-
   Glyceraldehyde 3-phosphate + L-glutamine + D-ribulose 5-phosphate(2-) => L-glutamate + 3 Water + proton + hydrogenphosphate + Pyridoxal 5-phosphate  (cytosol)
   Genes: ERR1022469.contigs.RAST.CDS.2159 or ERR1022469.contigs.RAST.CDS.2158

3. O-Phospho-4-hydroxy-L-threonine:2-oxoglutarate aminotransferase (OHPBAT), EC 2.6.1.52
   L-glutamate + 2-Oxo-3-hydroxy-4-phosphobutanoate <=> 2-Oxoglutarate + O-Phospho-4-hydroxy-L-threonine  (cytosol)
   Genes: ERR1022469.contigs.RAST.CDS.685

4. 4-Hydroxy-L-threonine synthase (4HTHRS), EC 4.2.3.1
   Water + O-Phospho-4-hydroxy-L-threonine => 4-Hydroxy-L-threonine + hydrogenphosphate  (cytosol)
   Genes: ERR1022469.contigs.RAST.CDS.6983 or ERR1022469.contigs.RAST.CDS.5521

5. Pyridoxamine Kinase (PYDAMK), EC 2.7.1.35
   ATP + Pyridoxamine => ADP + proton + Pyridoxamine 5-phosphate  (cytosol)
   Genes: ERR1022469.contigs.RAST.CDS.4094

6. Pyridoxamine 5-Phosphate Oxidase (PYAM5POr), EC 1.4.3.5
   Water + O2 + Pyridoxamine 5-phosphate => Hydrogen peroxide + Ammonium + Pyridoxal 5-phosphate  (cytosol)
   Genes: ERR1022469.contigs.RAST.CDS.247

7. Pyridoxal Kinase (PYDXK), EC 2.7.1.35
   ATP + Pyridoxal => ADP + proton + Pyridoxal 5-phosphate  (cytosol)
   Genes: ERR1022469.contigs.RAST.CDS.4094

8. Pyridoxine Kinase (PYDXNK), EC 2.7.1.35
   ATP + Pyridoxine => ADP + proton + Pyridoxine 5-phosphate  (cytosol)
   Genes: ERR1022469.contigs.RAST.CDS.4094

9. Pyridoxine 5-Phosphate Oxidase (PDX5PO), EC 1.4.3.5
   O2 + Pyridoxine 5-phosphate => Hydrogen peroxide + Pyridoxal 5-phosphate  (cytosol)
   Genes: ERR1022469.contigs.RAST.CDS.247

10. pyridoxine 5-phosphate oxidase (anaerboic (PDX5PO2), EC 1.4.3.5
   Nicotinamide adenine dinucleotide + Pyridoxine 5-phosphate => proton + Nicotinamide adenine dinucleotide - reduced + Pyridoxal 5-phosphate  (cytosol)